Riboflavin biosynthesis in Luteimonas chenhongjianii

Class: Cofactor biosynthesis. Proteins placed by automatic annotation (unreviewed entries).

Sub-pathway: 2-hydroxy-3-oxobutyl phosphate from D-ribulose 5-phosphate
Step 1 of 1: 3,4-dihydroxy-2-butanone-4-phosphate synthase (EC 4.1.99.12). Genes: ribB (CNR27_05185, A0A290XCV0)
  D-ribulose 5-phosphate = (2S)-2-hydroxy-3-oxobutyl phosphate + formate + H(+) [RHEA:18457]

Sub-pathway: 5-amino-6-(D-ribitylamino)uracil from GTP
Step 2 of 4: diaminohydroxyphosphoribosylaminopyrimidine deaminase (EC 3.5.4.26); 5-amino-6-(5-phosphoribosylamino)uracil reductase (EC 1.1.1.193). Genes: ribD (CNR27_05175, A0A290XCT8)
  2,5-diamino-6-hydroxy-4-(5-phosphoribosylamino)-pyrimidine + H2O + H(+) = 5-amino-6-(5-phospho-D-ribosylamino)uracil + NH4(+) [RHEA:21868]
  5-amino-6-(5-phospho-D-ribitylamino)uracil + NADP(+) = 5-amino-6-(5-phospho-D-ribosylamino)uracil + NADPH + H(+) [RHEA:17845]

Sub-pathway: riboflavin from 2-hydroxy-3-oxobutyl phosphate and 5-amino-6-(D-ribitylamino)uracil
Step 1 of 2: 6,7-dimethyl-8-ribityllumazine synthase (EC 2.5.1.78). Genes: ribH (CNR27_05190, A0A290XCN9)
  (2S)-2-hydroxy-3-oxobutyl phosphate + 5-amino-6-(D-ribitylamino)uracil = 6,7-dimethyl-8-(1-D-ribityl)lumazine + phosphate + 2 H2O + H(+) [RHEA:26152]
